Organism: Gluconobacter roseus NBRC 3990. Proteins placed by automatic annotation (unreviewed entries).

Sub-pathway: S-methyl-5-thio-alpha-D-ribose 1-phosphate from S-methyl-5'-thioadenosine (phosphorylase route)
Step 1 of 1: S-methyl-5'-thioadenosine phosphorylase (EC 2.4.2.28). Genes: mtnP (GRO01_06010, A0A4Y3M316)
  S-methyl-5'-thioadenosine + phosphate = 5-(methylsulfanyl)-alpha-D-ribose 1-phosphate + adenine [RHEA:11852]

Sub-pathway: L-methionine from S-methyl-5-thio-alpha-D-ribose 1-phosphate
Step 1 of 6: S-methyl-5-thioribose-1-phosphate isomerase (EC 5.3.1.23). Genes: mtnA (GRO01_02970, A0A4Y3M626)
  5-(methylsulfanyl)-alpha-D-ribose 1-phosphate = 5-(methylsulfanyl)-D-ribulose 1-phosphate [RHEA:19989]
  5-deoxy-alpha-D-ribose 1-phosphate = 5-deoxy-D-ribulose 1-phosphate [RHEA:61296]
Step 2 of 6: methylthioribulose 1-phosphate dehydratase (EC 4.2.1.109). Genes: mtnB (GRO01_25090, A0A4Y3M8P9)
  5-(methylsulfanyl)-D-ribulose 1-phosphate = 5-methylsulfanyl-2,3-dioxopentyl phosphate + H2O [RHEA:15549]
Step 3 of 6: acireductone synthase (EC 3.1.3.77). Genes: mtnC (GRO01_25110, A0A4Y3M8V3)
  5-methylsulfanyl-2,3-dioxopentyl phosphate + H2O = 1,2-dihydroxy-5-(methylsulfanyl)pent-1-en-3-one + phosphate [RHEA:21700]
Step 5 of 6: acireductone dioxygenase (Fe(2+)-requiring) (EC 1.13.11.54); acireductone dioxygenase (Ni(2+)-requiring) (EC 1.13.11.53). Genes: mtnD (GRO01_25100, A0A4Y3M874)
  1,2-dihydroxy-5-(methylsulfanyl)pent-1-en-3-one + O2 = 4-methylsulfanyl-2-oxobutanoate + formate + 2 H(+) [RHEA:24504]
  1,2-dihydroxy-5-(methylsulfanyl)pent-1-en-3-one + O2 = 3-(methylsulfanyl)propanoate + CO + formate + 2 H(+) [RHEA:14161]

Pathway: L-methionine biosynthesis via salvage pathway (amino-acid biosynthesis) in Gluconobacter roseus NBRC 3990.
